Organism: Fusarium anthophilum. Proteins placed by automatic annotation (unreviewed entries).

Sub-pathway: acetoacetyl-CoA from succinyl-CoA
Step 1 of 1: 3-oxoacid CoA-transferase (EC 2.8.3.5). Genes: FANTH_14091 (A0A8H4YK79), FANTH_9095 (A0A8H4Z808), FANTH_3382 (A0A8H4ZS50), FANTH_1358 (A0A8H4ZWL3)
  a 3-oxo acid + succinyl-CoA = a 3-oxoacyl-CoA + succinate [RHEA:24564]

Pathway: succinyl-CoA degradation (ketone metabolism) in Fusarium anthophilum.
